Carbohydrate-active enzymes of one genome, by CAZy family (locus or protein name [GenBank protein]).
Glycoside Hydrolases (GH) in 4 proteins; GlycosylTransferases (GT) in 27 proteins; Carbohydrate Esterases (CE) in 1 proteins; Carbohydrate-Binding Modules (CBM) in 1 proteins

GH23
  AEI20_05215 [AXL42908.1]
GH23+CBM50
  AEI20_04300 [AXL42004.1]
GH24
  AEI20_06135 (fragment) [AXL42331.1]
GHnc
  AEI20_08855 [AXL42837.1]
GT2
  AEI20_08400 (fragment) [AXL42751.1]
  AEI20_06890 [AXL42474.1]
  AEI20_08410 [AXL42753.1]
  AEI20_06930 [AXL42481.1]
  AEI20_08395 [AXL42750.1]
  AEI20_06940 [AXL42483.1]
  AEI20_09120 (fragment) [AXL42926.1]
  AEI20_06975 [AXL42489.1]
GT2+GT2
  AEI20_06925 [AXL42480.1]
GT4
  AEI20_06885 [AXL42473.1]
  AEI20_06895 [AXL42914.1]
  AEI20_06875 [AXL42471.1]
  AEI20_08385 [AXL42748.1]
GT9
  AEI20_06980 [AXL42490.1]
  AEI20_06915 [AXL42478.1]
GT19
  AEI20_01545 [AXL41499.1]
GT28
  AEI20_06450 [AXL42389.1]
GT30
  AEI20_04590 [AXL42055.1]
GT42
  AEI20_06945 [AXL42484.1]
GT51
  AEI20_03630 [AXL41879.1]
GT66
  AEI20_06880 [AXL42472.1]
GT82
  AEI20_06935 [AXL42482.1]
GT107+GT107
  AEI20_08290 [AXL42732.1]
GT119
  AEI20_07645 [AXL42619.1]
  AEI20_06445 [AXL42388.1]
GTnc
  AEI20_07800 [AXL42644.1]
  AEI20_08420 [AXL42755.1]
CE11
  AEI20_00505 [AXL41304.1]

Name of this entry: Campylobacter jejuni CJ071CC464.